# Vesicle trafficking > ER export trafficking > vesicle tethering > TRAPP-I tethering complex > component TRAPPC5/TRS31

Organism: Carpinus fangiana
Source: MapMan bin assignment (PLAZA 5.0)

Genes assigned to this bin (1):
- Cfa020846

Identifier: 22.1.3.1.5
Parent bin: Vesicle trafficking > ER export trafficking > vesicle tethering > TRAPP-I tethering complex
